One subsystem of Gut microbiome atlas model msp_1135, a genome-scale metabolic model of unclassified Clostridiales 2 (metagenomic species pangenome msp_1135): 17 reactions.
The model file names no subsystems; reactions are grouped by the subsystem or pathway that their identifiers have in BiGG, VMH, KEGG or MetaCyc, so a group may be only a fragment of its pathway.

reaction | equation | compartment | EC | gene rule | PMID
L-Tyrosine:tRNA(Tyr) ligase (AMP-forming) | ATP + H+ + L-Tyrosine + tRNA(Tyr) => PPi + AMP + L-Tyrosyl-tRNA(Tyr) | cytosol | 6.1.1.1 | - | -
L-Alanine:tRNA(Ala) ligase (AMP-forming) | ATP + L-Alanine + H+ + tRNA(Ala) => PPi + AMP + L-Alanyl-tRNA | cytosol | 6.1.1.7 | - | -
L-Arginine:tRNA(Arg) ligase (AMP-forming) | ATP + L-Arginine + H+ + tRNA(Arg) => PPi + AMP + L-Arginyl-tRNA | cytosol | 6.1.1.19 | - | -
L-Asparagine:tRNA(Asn) ligase (AMP-forming) | ATP + H+ + L-Asparagine + tRNA(Asn) => PPi + AMP + Asn-tRNA(Asn) | cytosol | 6.1.1.22 | - | -
L-Cysteine:tRNA(Cys) ligase (AMP-forming) | ATP + H+ + L-Cysteine + tRNA(Cys) => PPi + AMP + L-Cysteinyl-tRNA(Cys) | cytosol | 6.1.1.16 | - | -
Glycine:tRNA(Gly) ligase (AMP-forming) | ATP + Glycine + H+ + tRNA(Gly) => PPi + AMP + Glycyl-tRNA(Gly) | cytosol | 6.1.1.14 | - | -
L-Histidine:tRNA(His) ligase (AMP-forming) | ATP + H+ + L-Histidine + tRNA(His) => PPi + AMP + L-Histidyl-tRNA(His) | cytosol | 6.1.1.21 | - | -
L-Isoleucine:tRNA(Ile) ligase (AMP-forming) | ATP + H+ + L-Isoleucine + tRNA(Ile) => PPi + AMP + L-Isoleucyl-tRNA(Ile) | cytosol | 6.1.1.5 | - | -
L-Leucine:tRNA(Leu) ligase (AMP-forming) | ATP + H+ + L-Leucine + tRNA(Leu) => PPi + AMP + L-Leucyl-tRNA | cytosol | 6.1.1.4 | - | -
L-Methionine:tRNAMet ligase (AMP-forming) | ATP + L-Methionine + H+ + tRNA(Met) => PPi + AMP + L-Methionyl-tRNA | cytosol | 6.1.1.10 | - | -
L-Phenylalanine:tRNA(Ala) ligase (AMP-forming) | ATP + L-Phenylalanine + H+ + tRNA(Phe) => PPi + AMP + L-Phenylalanyl-tRNA(Phe) | cytosol | 6.1.1.20 | - | -
L-Proline:tRNA(Pro) ligase (AMP-forming) | ATP + H+ + L-Proline + tRNA(Pro) => PPi + AMP + L-Prolyl-tRNA(Pro) | cytosol | 6.1.1.15 | - | -
L-Serine:tRNA(Ser) ligase (AMP-forming) | ATP + L-Serine + tRNA(Ser) => PPi + AMP + L-Seryl-tRNA(Ser) | cytosol | 6.1.1.11 | - | -
L-Threonine:tRNA(Thr) ligase (AMP-forming) | ATP + L-Threonine + tRNA(Thr) => PPi + AMP + L-Threonyl-tRNA(Thr) | cytosol | 6.1.1.3 | - | -
L-Tryptophan -tRNA(Trp) ligase (AMP-forming) | ATP + L-Tryptophan + H+ + tRNA(Trp) => PPi + AMP + L-Tryptophanyl-tRNA(Trp) | cytosol | 6.1.1.2 | - | -
L-Valine:tRNAVal ligase (AMP-forming) | ATP + H+ + L-Valine + tRNA(Val) => PPi + AMP + L-Valyl-tRNA(Val) | cytosol | 6.1.1.9 | - | -
L-Aspartate:tRNA(Asp) ligase (AMP-forming) | ATP + L-Aspartate + H+ + tRNA(Asp) => PPi + AMP + L-Aspartyl-tRNA(Asp) | cytosol | 6.1.1.12, 6.1.1.23 | - | -

Subsystem: Aminoacyl-tRNA biosynthesis